L-methionine biosynthesis via de novo pathway in Thetidibacter halocola

Class: Amino-acid biosynthesis. Proteins placed by automatic annotation (unreviewed entries).

Sub-pathway: L-homocysteine from O-succinyl-L-homoserine
Step 1 of 1. Genes: metZ (KB874_21015, A0A8J7WF91)
  O-succinyl-L-homoserine + hydrogen sulfide = L-homocysteine + succinate [RHEA:27826]

Sub-pathway: L-homoserine from L-aspartate
Step 1 of 3: aspartate kinase (EC 2.7.2.4). Genes: KB874_03205 (A0A8J7WD17)
  L-aspartate + ATP = 4-phospho-L-aspartate + ADP [RHEA:23776]
Step 2 of 3: aspartate-semialdehyde dehydrogenase (EC 1.2.1.11). Genes: asd (KB874_17335, A0A8J8B9S7)
  L-aspartate 4-semialdehyde + phosphate + NADP(+) = 4-phospho-L-aspartate + NADPH + H(+) [RHEA:24284]

Sub-pathway: O-acetyl-L-homoserine from L-homoserine
Step 1 of 1: homoserine O-acetyltransferase (EC 2.3.1.31). Genes: metAA (KB874_02270, A0A8J7W8P6)
  L-homoserine + acetyl-CoA = O-acetyl-L-homoserine + CoA [RHEA:13701]

Not placed at a step:
Other members. Genes: KB874_15190 (A0A8J8BAP6)
